One subsystem of KBase model GCF_000014245.1, a genome-scale metabolic model of Chelativorans sp. BNC1: 10 reactions.
The model file names no subsystems; reactions are grouped by the subsystem or pathway that their identifiers have in BiGG, VMH, KEGG or MetaCyc, so a group may be only a fragment of its pathway.

- ATP + heptosyl-heptosyl-kdo2-lipidA -> ADP + 4 H+ + phospho-heptosyl-heptosyl-kdo2-lipidA in the cytosol. LPS heptose kinase I (LPS core synthesis), no gene assigned.
- ADP-L-glycero-D-manno-heptose + phospho-heptosyl-heptosyl-kdo2-lipidA -> ADP + heptosyl-phospho-heptosyl-heptosyl-kdo2-lipidA in the cytosol. heptosyltransferase III (LPS core synthesis), no gene assigned.
- ATP + heptosyl-phospho-heptosyl-heptosyl-kdo2-lipidA -> ADP + H+ + phospho-heptosyl-phospho-heptosyl-heptosyl-kdo2-lipidA in the cytosol. LPS heptose kinase II (LPS core synthesis), no gene assigned.
- CMP-KDO + phospho-heptosyl-phospho-heptosyl-heptosyl-kdo2-lipidA -> CMP + H+ + kdo-phospho-heptosyl-phospho-heptosyl-heptosyl-kdo2-lipidA in the cytosol. 3-deoxy-D-manno-octulosonic acid transferase III (LPS core biosynthesis), no gene assigned.
- 4 H+ + dTDP-rhamnose + kdo-phospho-heptosyl-phospho-heptosyl-heptosyl-kdo2-lipidA -> dTDP + inner core oligosaccharide lipid A in the cytosol. rhamnosyltransferase I (LPS core biosynthesis), no gene assigned.
- UDP-glucose + inner core oligosaccharide lipid A -> UDP + 4 H+ + glucosyl-inner core oligosaccharide lipid A in the cytosol. glucosyltransferase I (LPS core synthesis), no gene assigned.
- UDP-glucose + glucosyl-inner core oligosaccharide lipid A -> UDP + galactosyl-glucosyl-inner core oligosaccharide lipid A in the cytosol. galactosyltransferase I (LPS core synthesis), no gene assigned.
- UDP-glucose + galactosyl-glucosyl-inner core oligosaccharide lipid A -> UDP + glucosyl-galactosyl-glucosyl-inner core oligosaccharide lipid A in the cytosol. glucosyltransferase II (LPS core synthesis), no gene assigned.
- UDP-glucose + glucosyl-galactosyl-glucosyl-inner core oligosaccharide lipid A -> UDP + glucosyl-glucosyl-galactosyl-glucosyl-inner core oligosaccharide lipid A in the cytosol. glucosyltransferase III (LPS core synthesis), no gene assigned.
- ADP-L-glycero-D-manno-heptose + glucosyl-glucosyl-galactosyl-glucosyl-inner core oligosaccharide lipid A -> ADP + core oligosaccharide lipid A in the cytosol. heptosyltransferase IV (LPS core synthesis), no gene assigned.

Subsystem: Lipopolysaccharide Biosynthesis / Recycling